trans-lycopene biosynthesis II (oxygenic phototrophs and green sulfur bacteria)

Organism: Hordeum vulgare subsp. vulgare
Source: BarleyCyc enzyme list, placed on PMN pathways by enzyme name (computationally predicted pathway/genome database)

Identifier: PWY-6475
Pathway class: Lycopene Biosynthesis
Part of: superpathway of carotenoid biosynthesis in plants
Linked pathways: geranylgeranyl diphosphate -> geranylgeranyl diphosphate biosynthesis
Evidence in the reference record: computational

Summary (from the reference record of this pathway):
General Background all-trans-lycopene is a bright red carotenoid pigment and phytochemical found in many photosynthetic organisms. Its name is derived from the name of the tomato plant, Solanum lycopersicum, in which it is found in large amounts. all-trans-lycopene is an important intermediate in the biosynthesis of many carotenoids, which are responsible for pigmentation, photosynthesis, and photo-protection in plants, algae, and other photosynthetic organisms. About This Pathway The first committed step of carotenoid biosynthesis is that of the formation of 15-cis-phytoene from all-trans-geranyl-geranyl diphosphate. This conversion is in fact a two-step reaction catalyzed by the enzyme phytoene synthase. Bacteria and plants differ in their conversion of 15-cis-phytoene to all-trans-lycopene. This pathway describes the pathway found in plant and cyanobacteria, while the bacterial pathway is described in trans-lycopene biosynthesis I (bacteria). The first committed step of carotenoid biosynthesis is that of the formation of 15-cis-phytoene from all-trans-geranyl-geranyl diphosphate. This conversion is in fact a two-step reaction catalyzed by the enzyme phytoene synthase. In plants 15-cis-phytoene then undergoes a series of four desaturation reactions leading to the formation of all-trans-lycopene via 9,15,9'-tri-cis-ζ-carotene, 9,9'-di-cis-ζ-carotene and prolycopene. To catalyze this transofrmation, plants and cyanobacteria require two phylogenetically related desaturases and two isomerases, encoded by PDS, Z-ISO, ZDS and CRTISO. The first desaturase, phytoene desaturase (PDS), removes two hydrogens and introduces trans double bonds at 11 and 11', along with a cis bond at the 9 and 9' double bond positions, producing 9,15,9'-tri-cis-ζ-carotene which is isomerized at the 15-cis double bond to 9,9'-di-cis-ζ-carotene by ζ-carotene isomerase (Z-ISO). The downstream steps in the pathway are still under investigation. In one proposed route for all-trans-lycopene formation, the second desaturase, ζ-carotene desaturase (ZDS), removes two hydrogens and introduces cis double bonds at the 7 and 7' positions, leading to formation of conjugated cis double bonds at 7,9 and 7', 9'. Finally, the second isomerase, carotene isomerase (CRTISO), isomerizes the cis double bonds at 7,9 and 7', 9', producing all-trans-lycopene [PMID 18948076, 20335404]. The accumulation of prolycopene in tangerine tomato mutants [PMID 15557094], as well as the biochemical activities tested for CRTISO and ZDS support the existence of this branch of the pathway [PMID 18948076, 15557094]. However, in vitro enzymatic assays reveal that carotene isomerase (CRTISO) can also act directly on 7,9,9'-cis-neurosporene indicating that an isomerization of this intermediate might precede the second desaturation. If this is the case, then the following reaction from 9'-cis-neurosporene to 7',9'-cis-lycopene would be expected to be catalyzed by a ZDS enzyme. The final proposed step in this pathway has not been experimentally verified but researchers hypothesize that CRTISO would catalyze this alternate reaction that leads to the production of all-trans-lycopene [PMID 15557094]. Additional assays revealed that plants use oxidized plastoquinones as electron acceptors in the desaturation sequence. Further research will be required to determine whether different plant species use one or more of these alternative routes for producing all-trans-lycopene in vivo.

Steps:
1. 2 geranylgeranyl diphosphate => prephytoene diphosphate + diphosphate (EC 2.5.1.32; 2.5.1.32-RXN)
   no enzyme is linked to this step in the database
2. prephytoene diphosphate => 15-cis-phytoene + diphosphate (EC 2.5.1.32; RXNARA-8002)
   no enzyme is linked to this step in the database
3. 15-cis-phytoene + a plastoquinone => 15,9'-di-cis-phytofluene + a plastoquinol (RXN-12243)
   enzyme: 15-cis phytoene desaturase, encoded by HORVU.MOREX.r3.2HG0122880, HORVU.MOREX.r3.4HG0405810
4. 15,9'-di-cis-phytofluene + a plastoquinone => 9,15,9'-tri-cis-ζ-carotene + a plastoquinol (RXN-12244)
   enzyme: 15-cis phytoene desaturase, encoded by HORVU.MOREX.r3.2HG0122880, HORVU.MOREX.r3.4HG0405810
5. 9,15,9'-tri-cis-ζ-carotene <=> 9,9'-di-cis-ζ-carotene (EC 5.2.1.12; RXN-11354; spontaneous)
   enzyme: zeta-carotene isomerase, encoded by HORVU.MOREX.r3.5HG0427160
6. 9,9'-di-cis-ζ-carotene + an electron-transfer quinone => 7,9,9'-cis-neurosporene + an electron-transfer quinol (RXN-11356)
   no enzyme is linked to this step in the database
7. 7,9,9'-cis-neurosporene + an electron-transfer quinone => prolycopene + an electron-transfer quinol (RXN-11357)
   no enzyme is linked to this step in the database
8. prolycopene => all-trans-lycopene (EC 5.2.1.13; RXN-8042)
   enzyme: prolycopene isomerase, encoded by HORVU.MOREX.r3.5HG0532250, HORVU.MOREX.r3.1HG0016090

Genes (5): HORVU.MOREX.r3.2HG0122880, HORVU.MOREX.r3.4HG0405810, HORVU.MOREX.r3.5HG0427160, HORVU.MOREX.r3.5HG0532250, HORVU.MOREX.r3.1HG0016090
